1,6-anhydro-N-acetylmuramate degradation in Pseudomonas prosekii

Class: Amino-sugar metabolism. Proteins placed by automatic annotation (unreviewed entries).

Member: anhydro-N-acetylmuramic acid kinase (EC 2.7.1.170). Genes: anmK (CS078_03795, A0A3L8CZ03)
  1,6-anhydro-N-acetyl-beta-muramate + ATP + H2O = N-acetyl-D-muramate 6-phosphate + ADP + H(+) [RHEA:24952]
